# LOC107425691 targets

Organism: Ziziphus jujuba
Source: PlantRegMap
Method: promoter motif matches that lie in conserved elements or pass the FunTFBS conservation filter

Targets with a functional binding site (FunTFBS) (6):
LOC107434682, LOC107416270, LOC107421996, LOC107420071, LOC107435530, LOC107422002

Targets with a motif in a conserved element (83):
LOC107403472, LOC107403476, LOC107404168, LOC107404508, LOC107404903, LOC107405384, LOC107405510, LOC107410227, LOC107410562, LOC107411148, LOC107411333, LOC107411496, LOC107411529, LOC107411766, LOC107411991, LOC107413410, LOC107415107, LOC107415195, LOC107416224, LOC107417144, LOC107417488, LOC107417704, LOC107420029, LOC107420053, LOC107420123,
LOC107420553, LOC107421277, LOC107421318, LOC107421435, LOC107421694, LOC107422593, LOC107423457, LOC107423532, LOC107423664, LOC107423733, LOC107423959, LOC107424160, LOC107424581, LOC107424599, LOC107424725, LOC107424838, LOC107424911, LOC107424965, LOC107425054, LOC107425089, LOC107425168, LOC107425211, LOC107425762, LOC107426461, LOC107426805,
LOC107427181, LOC107427464, LOC107427577, LOC107428282, LOC107429436, LOC107429502, LOC107429781, LOC107429809, LOC107430055, LOC107430238, LOC107430404, LOC107430819, LOC107430836, LOC107431334, LOC107431777, LOC107431810, LOC107431902, LOC107431954, LOC107432053, LOC107432431, LOC107433000, LOC107433491, LOC107433544, LOC107433587, LOC107433660,
LOC107434270, LOC107434626, LOC107434668, LOC107435438, LOC107435937, TRNAI-AAU, TRNAN-AUU, TRNAS-AGA

Product: NAC domain-containing protein 35
